Cell wall organisation > hemicellulose
Solanum tuberosum, MapMan bin assignment (Mercator4 v7, UniTato)

Identifier: 21.2
Parent bin: Cell wall organisation
Child terms with annotated genes: Cell wall organisation > hemicellulose > xyloglucan (27); Cell wall organisation > hemicellulose > xylan (53); Cell wall organisation > hemicellulose > heteromannan (40); Cell wall organisation > hemicellulose > mixed-linked glucan (1); Cell wall organisation > hemicellulose > arabinogalactan (21)

Cell wall organisation > hemicellulose > xyloglucan (27):
Soltu.DM.01G003570, Soltu.DM.01G022940, Soltu.DM.02G020720, Soltu.DM.02G028090, Soltu.DM.02G030150, Soltu.DM.03G002960, Soltu.DM.03G016200, Soltu.DM.03G023900, Soltu.DM.03G029870, Soltu.DM.03G029880, Soltu.DM.03G029960, Soltu.DM.04G001930, Soltu.DM.04G032180, Soltu.DM.05G003000, Soltu.DM.05G010010, Soltu.DM.05G010020, Soltu.DM.06G006590, Soltu.DM.06G018600, Soltu.DM.07G014660, Soltu.DM.07G015940, Soltu.DM.07G016890, Soltu.DM.08G002310, Soltu.DM.09G005280, Soltu.DM.09G018910, Soltu.DM.11G020640,
Soltu.DM.12G006320, Soltu.DM.12G014840

Cell wall organisation > hemicellulose > xylan (53):
Soltu.DM.01G018790, Soltu.DM.04G033770, Soltu.DM.01G038570, Soltu.DM.10G027330, Soltu.DM.05G022470, Soltu.DM.03G000940, Soltu.DM.04G025890, Soltu.DM.11G013310, Soltu.DM.04G011070, Soltu.DM.02G022950, Soltu.DM.01G038580, Soltu.DM.06G009650, Soltu.DM.06G010280, Soltu.DM.02G014140, Soltu.DM.09G023870, Soltu.DM.03G013300, Soltu.DM.11G020710, Soltu.DM.10G019580, Soltu.DM.04G031910, Soltu.DM.04G033760, Soltu.DM.10G019330, Soltu.DM.02G022940, Soltu.DM.08G017820, Soltu.DM.02G029940, Soltu.DM.01G023630,
Soltu.DM.12G006360, Soltu.DM.05G000310, Soltu.DM.09G009130, Soltu.DM.05G006950, Soltu.DM.05G022580, Soltu.DM.02G001730, Soltu.DM.03G013120, Soltu.DM.04G034810, Soltu.DM.09G007590, Soltu.DM.01G039940, Soltu.DM.11G001200, Soltu.DM.07G020620, Soltu.DM.04G031620, Soltu.DM.06G024660, Soltu.DM.10G022480, Soltu.DM.03G033350, Soltu.DM.09G006300, Soltu.DM.06G000680, Soltu.DM.02G008890, Soltu.DM.01G042290, Soltu.DM.05G002580, Soltu.DM.09G022450, Soltu.DM.12G030030, Soltu.DM.11G023870, Soltu.DM.04G031900,
Soltu.DM.11G008240, Soltu.DM.12G011440, Soltu.DM.02G032380

Cell wall organisation > hemicellulose > heteromannan (40):
PGSC0003DMG400015313, Soltu.DM.01G005500, Soltu.DM.01G005510, Soltu.DM.01G022400, Soltu.DM.01G034730, Soltu.DM.02G024830, Soltu.DM.02G027530, Soltu.DM.02G027540, Soltu.DM.03G005320, Soltu.DM.03G020780, Soltu.DM.03G037690, Soltu.DM.04G035710, Soltu.DM.05G023640, Soltu.DM.05G026050, Soltu.DM.06G021220, Soltu.DM.06G021240, Soltu.DM.06G021250, Soltu.DM.06G021870, Soltu.DM.06G030000, Soltu.DM.07G003730, Soltu.DM.07G019930, Soltu.DM.08G003680, Soltu.DM.08G022110, Soltu.DM.08G028800, Soltu.DM.09G004290,
Soltu.DM.09G005380, Soltu.DM.09G023860, Soltu.DM.10G004160, Soltu.DM.10G018180, Soltu.DM.10G018520, Soltu.DM.10G024740, Soltu.DM.11G000740, Soltu.DM.11G005230, Soltu.DM.11G021210, Soltu.DM.12G029380, Soltu.DM.12G029410, Soltu.DM.12G029440, Soltu.DM.12G029540, Soltu.DM.12G029570, Soltu.DM.12G029620

Cell wall organisation > hemicellulose > mixed-linked glucan (1):
Soltu.DM.07G017150

Cell wall organisation > hemicellulose > arabinogalactan (21):
Soltu.DM.10G002700, Soltu.DM.12G021610, Soltu.DM.07G023740, Soltu.DM.03G005420, Soltu.DM.07G017720, Soltu.DM.06G029800, Soltu.DM.08G018430, Soltu.DM.07G005870, Soltu.DM.12G023270, Soltu.DM.07G026350, Soltu.DM.01G048720, Soltu.DM.11G016240, Soltu.DM.11G010530, Soltu.DM.09G002300, Soltu.DM.02G032160, Soltu.DM.02G027650, Soltu.DM.03G008850, Soltu.DM.05G011890, Soltu.DM.05G011880, Soltu.DM.05G009840, Soltu.DM.12G003970
